Glutathione metabolism in Gossypium mustelinum

Class: Sulfur metabolism. Proteins placed by automatic annotation (unreviewed entries).

Member: gamma-glutamyltransferase (EC 2.3.2.2); glutathione gamma-glutamate hydrolase (EC 3.4.19.13). Genes: E1A91_D11G060900v1 (A0A5D2SNS0), E1A91_A02G151300v1 (A0A5D3A9L2)
  an N-terminal (5-L-glutamyl)-[peptide] + an alpha-amino acid = 5-L-glutamyl amino acid + an N-terminal L-alpha-aminoacyl-[peptide] [RHEA:23904]
  glutathione + H2O = L-cysteinylglycine + L-glutamate [RHEA:28807]
  an S-substituted glutathione + H2O = an S-substituted L-cysteinylglycine + L-glutamate [RHEA:59468]
Member: gamma-glutamyltransferase (EC 2.3.2.2); glutathione gamma-glutamate hydrolase (EC 3.4.19.13). Genes: E1A91_D06G081300v1 (A0A5D2UFL6), E1A91_A11G061300v1 (A0A5D2X354)
  an N-terminal (5-L-glutamyl)-[peptide] + an alpha-amino acid = 5-L-glutamyl amino acid + an N-terminal L-alpha-aminoacyl-[peptide] [RHEA:23904]
  an S-substituted glutathione + H2O = an S-substituted L-cysteinylglycine + L-glutamate [RHEA:59468]
  glutathione + H2O = L-cysteinylglycine + L-glutamate [RHEA:28807]
Member: glutathione gamma-glutamate hydrolase (EC 3.4.19.13); gamma-glutamyltransferase (EC 2.3.2.2). Genes: E1A91_A06G075000v1 (A0A5D2YU03)
  glutathione + H2O = L-cysteinylglycine + L-glutamate [RHEA:28807]
  an N-terminal (5-L-glutamyl)-[peptide] + an alpha-amino acid = 5-L-glutamyl amino acid + an N-terminal L-alpha-aminoacyl-[peptide] [RHEA:23904]
  an S-substituted glutathione + H2O = an S-substituted L-cysteinylglycine + L-glutamate [RHEA:59468]
Member: glutathione gamma-glutamate hydrolase (EC 3.4.19.13); gamma-glutamyltransferase (EC 2.3.2.2). Genes: E1A91_D03G049100v1 (A0A5D2VIU3)
  an S-substituted glutathione + H2O = an S-substituted L-cysteinylglycine + L-glutamate [RHEA:59468]
  glutathione + H2O = L-cysteinylglycine + L-glutamate [RHEA:28807]
  an N-terminal (5-L-glutamyl)-[peptide] + an alpha-amino acid = 5-L-glutamyl amino acid + an N-terminal L-alpha-aminoacyl-[peptide] [RHEA:23904]
